Ces4a
Organism: Mus musculus (translated from human by orthology)
Identifier: Q8R0W5
Protein name: Carboxylesterase 4A

Regulation collected from pathway and interaction resources:
Signalling regulators without a cited paper, each activates Ces4a: E2f1, Tfdp1, Tfdp2 [Wang]
Ar (Androgen receptor) regulates transcription of Ces4a [HTRIdb; PMID 20610535]
Cebpb (CCAAT/enhancer-binding protein beta) induces transcription of Ces4a [ExTRI, NTNU.Curated; PMID 17433257]
Foxp3 (Forkhead box protein P3) regulates transcription of Ces4a [HTRIdb; PMID 20554955]